Organism: Catharanthus roseus
Source: CroseusCyc enzyme list, placed on PMN pathways by enzyme name (computationally predicted pathway/genome database)

Reaction steps:
1. gibberellin A12 + 2-oxoglutarate + dioxygen => gibberellin A15 (open lactone form) + succinate + CO2 (EC 1.14.11)
   enzyme: (gibberellin-12), 2-oxoglutarate:oxygen oxidoreductase, encoded by CRO_120839, CRO_112568, CRO_123296, CRO_105179
2. gibberellin A15 (open lactone form) + dioxygen + 2-oxoglutarate => gibberellin A24 + H2O + CO2 + succinate (EC 1.14.11)
   enzyme: (gibberellin-15), 2-oxoglutarate:oxygen oxidoreductase, encoded by CRO_120839, CRO_112568, CRO_123296, CRO_105179
3. gibberellin A24 + dioxygen + 2-oxoglutarate => H+ + gibberellin A9 + 2 CO2 + succinate (EC 1.14.11)
   enzyme: (gibberellin-24), 2-oxoglutarate:oxygen oxidoreductase, encoded by CRO_121409, CRO_120839, CRO_126938, CRO_112568, CRO_123296, CRO_105179
4. gibberellin A9 + 2-oxoglutarate + dioxygen => gibberellin A4 + succinate + CO2 (EC 1.14.11)
   no enzyme is linked to this step in the database
5. gibberellin A24 + 2-oxoglutarate + dioxygen => H+ + gibberellin A25 + CO2 + succinate (EC 1.14.11)
   no enzyme is linked to this step in the database
   follows step 2
6. gibberellin A25 + 2-oxoglutarate + dioxygen => gibberellin A13 + succinate + CO2 (EC 1.14.11)
   no enzyme is linked to this step in the database
7. gibberellin A24 + 2-oxoglutarate + dioxygen => gibberellin A36 + succinate + CO2 (EC 1.14.11)
   no enzyme is linked to this step in the database
   follows step 2

Genes (6): CRO_120839, CRO_112568, CRO_123296, CRO_105179, CRO_121409, CRO_126938

This is the pathway gibberellin biosynthesis I (non C-3, non C-13 hydroxylation)

Identifier: PWY-5070
Synonyms: gibberellin biosynthesis I (late C-3 hydroxylation); gibberellin biosynthesis I (late C-13 hydroxylation)
Pathway class: Gibberellin biosynthesis
Linked pathways: gibberellin A12 -> GA12 biosynthesis
Evidence in the reference record: experimental
References: PMID 5638147, 11986764, 15075394

Summary (from the reference record of this pathway):
General Information: At the time of this review, 136 fully characterized gibberellins (starting with GA1 [PMID 5638147]) have been identified in more than a hundred vascular plant species, seven bacteria and seven fungi [PMID 11986764]. Of these gibberellins only a few have biological activity. Many of the GAs identified early in the history of the discovery of these hormones are the ones which possess the highest biological activity. These include GA1, GA3, GA4, GA5, GA6 and GA7. GA1 is the most active GA for stem elongation in Zea mays and Pisum sativum, while GA4 is the most active GA in Cucurbitaceae and in Arabidopsis thaliana. GA3 (gibberellic acid), on the other hand, has been identified in more than 40 plants and is the major GA in the fungus Gibberella fujikuroi. GA3 is used commercially to promote seed germination, stem elongation and fruit growth. In Lolium, GA5 and GA6 have been shown to enhance flowering, whilst GA1 and GA4 enhanced stem elongation [PMID 12475622]. Gibberellins are diterpenes which, in higher plants, are synthesized in the plastids from glyceraldehyde-3-phosphate and pyruvate via the isopentenyl diphosphate (IPP). They all have either 19 or 20 carbon units grouped into either four or five ring systems (see C20 skeleton and C19 skeleton, respectively). The fifth ring is a lactone ring. GAs containing a tetracyclic ent-gibberellane structure (C20 skeleton) are called C20-GAs, whereas GAs containing a pentacyclic 20-nor-ent-gibberellane structure (C19 skeleton) are called C19-GAs. C20-GAs do not usually have biological activity but can be metabolized to active C19-GAs (note that not all C19-GAs are bioactive). Gibberellins are believed to be synthesized in young tissues of the shoot and also the developing seed. It is uncertain whether young root tissues also produce gibberellins. There is also some evidence that leaves may be the source of some biosynthesis. Active gibberellins show many physiological effects, each depending on the type of gibberellin present as well as the species of plant. Some of the physiological processes stimulated by gibberellins are: i) stimulation of stem elongation by stimulating cell division and elongation, ii) stimulation of bolting/flowering in response to long days, iii) interruption of seed dormancy in plants requiring stratification or light to induce germination, iv) stimulation of enzyme production (α-amylases) in germinating cereal grains for mobilization of seed reserves, v) induction of maleness in dioecious flowers (sex expression), vi) parthenocarpic (seedless) fruit development, and vii) delay of senescence in leaves and citrus fruits. Certain commercial chemicals which are used to stunt growth do so in part because they block the synthesis of gibberellins. Some of these chemicals are phosphon D, amo-1618, cycocel, ancymidol and paclobutrazol (more inhibitors of GA biosynthesis can be found in ). During active growth, the plant will maintain giberellin homeostasis by metabolizing most gibberellins by rapid hydroxylation to inactive conjugates. Active gibberellin A3 is degraded much slower which helps to explain the symptoms observed in the disease bakanae caused by the rice pathogen Gibberella fujikuroi. This pathogen produces large amounts of GA3 which it secretes. Inactive conjugates might be stored or translocated via the phloem and xylem before their release (activation) at the proper time and in the proper tissue. This Pathways: GA12, the first true gibberellin is synthesized in plastids (see GA12 biosynthesis). It is then further oxidized in the cytosol to a wide range of gibberellins. Depending on the sequence of hydroxylation at the 3β- and 13-positions, parallel pathways branch from GA12 to the C19-GAs, the number and prevalence of these branch pathways varying from species to species. The presence of the non 3, 13-hydroxylation branch pathway (also known as late 3, 13-hydroxylation), a pathway originating from GA12 and leading to the hydroxylated C19 GA4 has been demonstrated in many species including rice, wheat and Arabidopsis thaliana [PMID 15075394, 16160850, 2236013]. Enzymes: The reactions of this pathway are catalyzed by 2-oxoglutarate-dependent dioxygenases. The first enzyme, gibberellin 20-oxidase, catalyzes the removal of C-20, thereby forming the C19-skeleton in GA4. This enzyme performs the sequential oxidation of C-20 to the alcohol and aldehyde, followed by the removal of the C atom through formation of the 4, 10-lactone ring. The alcohol intermediate (GA15) must be in its open lactone form (free alcohol) to be catalyzed by the enzyme. It is however extracted from plants in its closed δ-lactone form (gibberellin A15 (closed lactone form)) which is no longer oxidized by GA20-oxidases. Although it is not certain whether this form occurs naturally in planta or is an artifact of the extraction procedure, it is interesting to note that spinach cell-free extracts contain an enzyme able to catalyze the conversion of the δ-lactone form to its free alcohol form. Additional oxidation reactions leading to the formation of growth-active GAs such as GA4 are performed by gibberellin 3-oxidases which, depending on the species, are varyingly regiospecific.
